A KEGG organism pathway
Organism: Enhydra lutris kenyoni (northern sea otter) (Eukaryotes > Animals > Mammals > Carnivora)
The steps and any description are KEGG's general ones. This genome's genes are matched to them by orthology.

[Reaction sequence 1]
Step 1: Pyruvate + Thiamin diphosphate => 2-(alpha-Hydroxyethyl)thiamine diphosphate. Pyruvate + Thiamin diphosphate <=> 2-(alpha-Hydroxyethyl)thiamine diphosphate + CO2 (R00014, EC 1.2.4.1). Catalysed by pyruvate dehydrogenase E1 component subunit alpha: PDHA1 (111150409), PDHA2 (111157464); pyruvate dehydrogenase E1 component subunit beta: PDHB (111144180).
Step 2: 2-(alpha-Hydroxyethyl)thiamine diphosphate + Enzyme N6-(lipoyl)lysine <=> [Dihydrolipoyllysine-residue acetyltransferase] S-acetyldihydrolipoyllysine + Thiamin diphosphate (R03270, EC 1.2.4.1). Catalysed by pyruvate dehydrogenase E1 component subunit alpha: PDHA1, PDHA2; pyruvate dehydrogenase E1 component subunit beta: PDHB.
Step 3: [Dihydrolipoyllysine-residue acetyltransferase] S-acetyldihydrolipoyllysine => Acetyl-CoA + Enzyme N6-(dihydrolipoyl)lysine. Acetyl-CoA + Enzyme N6-(dihydrolipoyl)lysine <=> CoA + [Dihydrolipoyllysine-residue acetyltransferase] S-acetyldihydrolipoyllysine (R02569, EC 2.3.1.12). Catalysed by pyruvate dehydrogenase E2 component (dihydrolipoyllysine-residue acetyltransferase): 111153737.
Alternative to steps 1-3: Pyruvate => Acetyl-CoA. Pyruvate + CoA + NAD+ <=> Acetyl-CoA + CO2 + NADH + H+ (R00209, EC 1.2.1.104). Catalysed by pyruvate dehydrogenase E1 component subunit alpha: PDHA1, PDHA2; pyruvate dehydrogenase E1 component subunit beta: PDHB; dihydrolipoyl dehydrogenase: 111155288; pyruvate dehydrogenase E2 component (dihydrolipoyllysine-residue acetyltransferase): 111153737.
Step 4: Enzyme N6-(dihydrolipoyl)lysine <=> Enzyme N6-(lipoyl)lysine. Enzyme N6-(dihydrolipoyl)lysine + NAD+ <=> Enzyme N6-(lipoyl)lysine + NADH + H+ (R07618, EC 1.8.1.4). Catalysed by dihydrolipoyl dehydrogenase: 111155288.

[Reaction sequence 2]
Step 1: Glycine + Lipoylprotein <=> [Protein]-S8-aminomethyldihydrolipoyllysine + CO2 (R03425, EC 1.4.4.2). Catalysed by glycine cleavage system P protein (glycine dehydrogenase): 111156624.
Step 2: [Protein]-S8-aminomethyldihydrolipoyllysine + Tetrahydrofolate <=> Dihydrolipoylprotein + 5,10-Methylenetetrahydrofolate + Ammonia (R04125, EC 2.1.2.10). Catalysed by glycine cleavage system T protein (aminomethyltransferase): 111144024.
Step 3: Dihydrolipoylprotein <=> Lipoylprotein. Dihydrolipoylprotein + NAD+ <=> Lipoylprotein + NADH + H+ (R03815, EC 1.8.1.4). Catalysed by dihydrolipoyl dehydrogenase: 111155288.
Step 4: From the substrate of step 2: Glycine + Tetrahydrofolate => Ammonia + 5,10-Methylenetetrahydrofolate. Glycine + Tetrahydrofolate + NAD+ <=> 5,10-Methylenetetrahydrofolate + Ammonia + CO2 + NADH + H+ (R01221, EC 1.4.1.27). Catalysed by glycine cleavage system P protein (glycine dehydrogenase): 111156624; dihydrolipoyl dehydrogenase: 111155288; glycine cleavage system T protein (aminomethyltransferase): 111144024; glycine cleavage system H protein: 111152838.

[Reaction sequence 3]
Step 1: Octanoyl-[acp] => [Glycine cleavage system H]-N6-octanoyl-L-lysine. Octanoyl-[acp] + Glycine cleavage system H <=> [Glycine cleavage system H]-N6-octanoyl-L-lysine + Acyl-carrier protein (R12428, EC 2.3.1.181). Catalysed by lipoyl(octanoyl) transferase 2: LIPT2 (111159508).
Step 2: [Glycine cleavage system H]-N6-octanoyl-L-lysine => Dihydrolipoylprotein. [Glycine cleavage system H]-N6-octanoyl-L-lysine + [Fe-S] cluster scaffold protein carrying a [4Fe-4S]2+ cluster + 2 S-Adenosyl-L-methionine + 2 Reduced [2Fe-2S] ferredoxin + 8 H+ <=> Dihydrolipoylprotein + [Fe-S] cluster scaffold protein + 2 Hydrogen sulfide + 4 Fe2+ + 2 L-Methionine + 2 5'-Deoxyadenosine + 2 Oxidized [2Fe-2S] ferredoxin (R12424, EC 2.8.1.8). Catalysed by lipoyl synthase: 111148983.
Step 3: Dihydrolipoylprotein => Enzyme N6-(dihydrolipoyl)lysine. Dihydrolipoylprotein + Lipoyl-carrier protein E2 <=> Glycine cleavage system H + Enzyme N6-(dihydrolipoyl)lysine (R12432, EC 2.3.1.204). Catalysed by lipoyltransferase 1: LIPT1 (111155898).

[Reaction sequence 4]
Step 1: Octanoyl-[acp] => [Lipoyl-carrier protein E2]-N6-octanoyl-L-lysine. Octanoyl-[acp] + Lipoyl-carrier protein E2 <=> [Lipoyl-carrier protein E2]-N6-octanoyl-L-lysine + Acyl-carrier protein (R12427, EC 2.3.1.181). Catalysed by lipoyltransferase 1: LIPT1.
Step 2: [Lipoyl-carrier protein E2]-N6-octanoyl-L-lysine => Enzyme N6-(dihydrolipoyl)lysine. [Lipoyl-carrier protein E2]-N6-octanoyl-L-lysine + [Fe-S] cluster scaffold protein carrying a [4Fe-4S]2+ cluster + 2 S-Adenosyl-L-methionine + 2 Reduced [2Fe-2S] ferredoxin + 8 H+ <=> Enzyme N6-(dihydrolipoyl)lysine + [Fe-S] cluster scaffold protein + 2 Hydrogen sulfide + 4 Fe2+ + 2 L-Methionine + 2 5'-Deoxyadenosine + 2 Oxidized [2Fe-2S] ferredoxin (R12423, EC 2.8.1.8). Catalysed by lipoyl synthase: 111148983.
Step 3: From the substrate of step 1: Octanoyl-[acp] => [Glycine cleavage system H]-N6-octanoyl-L-lysine. Reaction R12428 (LIPT2), as in step 1 of reaction sequence 3.
Step 4: [Glycine cleavage system H]-N6-octanoyl-L-lysine => Dihydrolipoylprotein. Reaction R12424 (111148983), as in step 2 of reaction sequence 3.

[Further reactions]
Links Enzyme N6-(dihydrolipoyl)lysine + 2-Methylpropanoyl-CoA and [Dihydrolipoyllysine-residue (2-methylpropanoyl)transferase] S-(2-methylpropanoyl)dihydrolipoyllysine. 2-Methylpropanoyl-CoA + Enzyme N6-(dihydrolipoyl)lysine <=> CoA + [Dihydrolipoyllysine-residue (2-methylpropanoyl)transferase] S-(2-methylpropanoyl)dihydrolipoyllysine (R02662, EC 2.3.1.168). Catalysed by 2-oxoisovalerate dehydrogenase E2 component (dihydrolipoyl transacylase): 111143074.
Links Enzyme N6-(dihydrolipoyl)lysine + (S)-2-Methylbutanoyl-CoA and [Dihydrolipoyllysine-residue (2-methylpropanoyl)transferase] S-(2-methylbutanoyl)dihydrolipoyllysine. (S)-2-Methylbutanoyl-CoA + Enzyme N6-(dihydrolipoyl)lysine <=> CoA + [Dihydrolipoyllysine-residue (2-methylpropanoyl)transferase] S-(2-methylbutanoyl)dihydrolipoyllysine (R03174, EC 2.3.1.168). Catalysed by 2-oxoisovalerate dehydrogenase E2 component (dihydrolipoyl transacylase): 111143074.
Links Enzyme N6-(dihydrolipoyl)lysine + 3-Methylbutanoyl-CoA and [Dihydrolipoyllysine-residue (2-methylpropanoyl)transferase] S-(3-methylbutanoyl)dihydrolipoyllysine. 3-Methylbutanoyl-CoA + Enzyme N6-(dihydrolipoyl)lysine <=> CoA + [Dihydrolipoyllysine-residue (2-methylpropanoyl)transferase] S-(3-methylbutanoyl)dihydrolipoyllysine (R04097, EC 2.3.1.168). Catalysed by 2-oxoisovalerate dehydrogenase E2 component (dihydrolipoyl transacylase): 111143074.
2-Oxoglutarate + Thiamin diphosphate => 3-Carboxy-1-hydroxypropyl-ThPP. 2-Oxoglutarate + Thiamin diphosphate <=> 3-Carboxy-1-hydroxypropyl-ThPP + CO2 (R00621, EC 1.2.4.2). Catalysed by 2-oxoglutarate dehydrogenase E1 component: OGDHL (111145064), OGDH (111157029).
3-Carboxy-1-hydroxypropyl-ThPP + Enzyme N6-(lipoyl)lysine <=> [Dihydrolipoyllysine-residue succinyltransferase] S-succinyldihydrolipoyllysine + Thiamin diphosphate (R03316, EC 1.2.4.2). Catalysed by 2-oxoglutarate dehydrogenase E1 component: OGDHL, OGDH.
Links Thiamin diphosphate + 3-Methyl-2-oxobutanoic acid and 2-Methyl-1-hydroxypropyl-ThPP. 3-Methyl-2-oxobutanoic acid + Thiamin diphosphate <=> 2-Methyl-1-hydroxypropyl-ThPP + CO2 (R07599, EC 1.2.4.4). Catalysed by 2-oxoisovalerate dehydrogenase E1 component subunit alpha: BCKDHA (111161410); 2-oxoisovalerate dehydrogenase E1 component subunit beta: 111147848.
Links 2-Methyl-1-hydroxypropyl-ThPP + Enzyme N6-(lipoyl)lysine and Thiamin diphosphate + [Dihydrolipoyllysine-residue (2-methylpropanoyl)transferase] S-(2-methylpropanoyl)dihydrolipoyllysine. 2-Methyl-1-hydroxypropyl-ThPP + Enzyme N6-(lipoyl)lysine <=> [Dihydrolipoyllysine-residue (2-methylpropanoyl)transferase] S-(2-methylpropanoyl)dihydrolipoyllysine + Thiamin diphosphate (R07600, EC 1.2.4.4). Catalysed by 2-oxoisovalerate dehydrogenase E1 component subunit alpha: BCKDHA; 2-oxoisovalerate dehydrogenase E1 component subunit beta: 111147848.
Links Thiamin diphosphate + 4-Methyl-2-oxopentanoate and 3-Methyl-1-hydroxybutyl-ThPP. 4-Methyl-2-oxopentanoate + Thiamin diphosphate <=> 3-Methyl-1-hydroxybutyl-ThPP + CO2 (R07601, EC 1.2.4.4). Catalysed by 2-oxoisovalerate dehydrogenase E1 component subunit alpha: BCKDHA; 2-oxoisovalerate dehydrogenase E1 component subunit beta: 111147848.
Links 3-Methyl-1-hydroxybutyl-ThPP + Enzyme N6-(lipoyl)lysine and Thiamin diphosphate + [Dihydrolipoyllysine-residue (2-methylpropanoyl)transferase] S-(3-methylbutanoyl)dihydrolipoyllysine. 3-Methyl-1-hydroxybutyl-ThPP + Enzyme N6-(lipoyl)lysine <=> [Dihydrolipoyllysine-residue (2-methylpropanoyl)transferase] S-(3-methylbutanoyl)dihydrolipoyllysine + Thiamin diphosphate (R07602, EC 1.2.4.4). Catalysed by 2-oxoisovalerate dehydrogenase E1 component subunit alpha: BCKDHA; 2-oxoisovalerate dehydrogenase E1 component subunit beta: 111147848.
Links Thiamin diphosphate + (S)-3-Methyl-2-oxopentanoic acid and 2-Methyl-1-hydroxybutyl-ThPP. (S)-3-Methyl-2-oxopentanoic acid + Thiamin diphosphate <=> 2-Methyl-1-hydroxybutyl-ThPP + CO2 (R07603, EC 1.2.4.4). Catalysed by 2-oxoisovalerate dehydrogenase E1 component subunit alpha: BCKDHA; 2-oxoisovalerate dehydrogenase E1 component subunit beta: 111147848.
Links 2-Methyl-1-hydroxybutyl-ThPP + Enzyme N6-(lipoyl)lysine and Thiamin diphosphate + [Dihydrolipoyllysine-residue (2-methylpropanoyl)transferase] S-(2-methylbutanoyl)dihydrolipoyllysine. 2-Methyl-1-hydroxybutyl-ThPP + Enzyme N6-(lipoyl)lysine <=> [Dihydrolipoyllysine-residue (2-methylpropanoyl)transferase] S-(2-methylbutanoyl)dihydrolipoyllysine + Thiamin diphosphate (R07604, EC 1.2.4.4). Catalysed by 2-oxoisovalerate dehydrogenase E1 component subunit alpha: BCKDHA; 2-oxoisovalerate dehydrogenase E1 component subunit beta: 111147848.
Thiamin diphosphate + 2-Oxoadipate => 4-Carboxy-1-hydroxybutyryl-ThPP. 2-Oxoadipate + Thiamin diphosphate <=> 4-Carboxy-1-hydroxybutyryl-ThPP + CO2 (R13166, EC 1.2.4.-). Catalysed by 2-oxoadipate dehydrogenase E1 component: DHTKD1 (111155533).
4-Carboxy-1-hydroxybutyryl-ThPP + Enzyme N6-(lipoyl)lysine <=> [Dihydrolipoyllysine-residue succinyltransferase] S-glutaryldihydrolipoyllysine + Thiamin diphosphate (R13167, EC 1.2.4.-). Catalysed by 2-oxoadipate dehydrogenase E1 component: DHTKD1.
[Dihydrolipoyllysine-residue succinyltransferase] S-glutaryldihydrolipoyllysine => Enzyme N6-(dihydrolipoyl)lysine + Glutaryl-CoA. Glutaryl-CoA + Enzyme N6-(dihydrolipoyl)lysine <=> CoA + [Dihydrolipoyllysine-residue succinyltransferase] S-glutaryldihydrolipoyllysine (R02571, EC 2.3.1.61). Catalysed by 2-oxoglutarate dehydrogenase E2 component (dihydrolipoamide succinyltransferase): 111148511.
[Dihydrolipoyllysine-residue succinyltransferase] S-succinyldihydrolipoyllysine => Succinyl-CoA + Enzyme N6-(dihydrolipoyl)lysine. Succinyl-CoA + Enzyme N6-(dihydrolipoyl)lysine <=> CoA + [Dihydrolipoyllysine-residue succinyltransferase] S-succinyldihydrolipoyllysine (R02570, EC 2.3.1.61). Catalysed by 2-oxoglutarate dehydrogenase E2 component (dihydrolipoamide succinyltransferase): 111148511.
(R)-Lipoate => Lipoyl-AMP. ATP + (R)-Lipoate <=> Diphosphate + Lipoyl-AMP (R07770, EC 6.3.1.20). Catalysed by medium-chain acyl-CoA ligase / lipoate-activating enzyme: 111156117.
Lipoyl-AMP => Enzyme N6-(lipoyl)lysine. Lipoyl-AMP + Lipoyl-carrier protein E2 <=> Enzyme N6-(lipoyl)lysine + AMP (R12450). Catalysed by lipoyltransferase 1: LIPT1.

[Compounds on the reference map, across all species]
CO2; Ammonia; Pyruvate; Acetyl-CoA; 2-Oxoglutarate; Glycine; Thiamin diphosphate; Succinyl-CoA; Tetrahydrofolate; 3-Methyl-2-oxobutanoic acid; 5,10-Methylenetetrahydrofolate; 4-Methyl-2-oxopentanoate; 2-Oxoadipate; Glutaryl-CoA; 2-Methylpropanoyl-CoA; (S)-3-Methyl-2-oxopentanoic acid; [Protein]-S8-aminomethyldihydrolipoyllysine; Octanoyl-CoA; Lipoylprotein; Dihydrolipoate; 3-Methylbutanoyl-CoA; Dihydrolipoylprotein; 2-(alpha-Hydroxyethyl)thiamine diphosphate; 3-Carboxy-1-hydroxypropyl-ThPP; Octanoyl-[acp]; [Dihydrolipoyllysine-residue succinyltransferase] S-glutaryldihydrolipoyllysine; Octanoic acid; Enzyme N6-(lipoyl)lysine; Enzyme N6-(dihydrolipoyl)lysine; 3-Methyl-1-hydroxybutyl-ThPP; [Dihydrolipoyllysine-residue (2-methylpropanoyl)transferase] S-(3-methylbutanoyl)dihydrolipoyllysine; 2-Methyl-1-hydroxypropyl-ThPP; [Dihydrolipoyllysine-residue (2-methylpropanoyl)transferase] S-(2-methylpropanoyl)dihydrolipoyllysine; 2-Methyl-1-hydroxybutyl-ThPP; [Dihydrolipoyllysine-residue (2-methylpropanoyl)transferase] S-(2-methylbutanoyl)dihydrolipoyllysine; (S)-2-Methylbutanoyl-CoA; Lipoyl-AMP; (R)-Lipoate; [Dihydrolipoyllysine-residue succinyltransferase] S-succinyldihydrolipoyllysine; [Dihydrolipoyllysine-residue acetyltransferase] S-acetyldihydrolipoyllysine; [Glycine cleavage system H]-N6-octanoyl-L-lysine; [Lipoyl-carrier protein E2]-N6-octanoyl-L-lysine; Dihydrolipoyl-AMP; 4-Carboxy-1-hydroxybutyryl-ThPP

Name of this pathway: Lipoic acid metabolism - Enhydra lutris kenyoni (northern sea otter)
KEGG pathway elk00785
Class: Metabolism > Metabolism of cofactors and vitamins

[Modules complete in this genome]
Glycine cleavage system (M00621)
Pyruvate oxidation, pyruvate => acetyl-CoA (M00307)
Lipoic acid biosynthesis, eukaryotes, octanoyl-ACP => dihydrolipoyl-H (M00882)
Lipoic acid biosynthesis, animals and bacteria, octanoyl-ACP => dihydrolipoyl-H => dihydrolipoyl-E2 (M00883)

[Related pathways]
Citrate cycle (TCA cycle); Fatty acid biosynthesis; Glycine, serine and threonine metabolism; Valine, leucine and isoleucine degradation; Lysine degradation; Pyruvate metabolism
